Organism: Aliidongia dinghuensis. Proteins placed by automatic annotation (unreviewed entries).

Member: 4-hydroxybenzoate polyprenyltransferase (EC 2.5.1.39). Genes: ubiA (GCM10011611_22500, A0A8J3E1Y1)
  all-trans-octaprenyl diphosphate + 4-hydroxybenzoate = 4-hydroxy-3-(all-trans-octaprenyl)benzoate + diphosphate [RHEA:27782]
Member: 2-methoxy-6-polyprenyl-1,4-benzoquinol methylase (EC 2.1.1.201); demethylmenaquinone methyltransferase (EC 2.1.1.163). Genes: ubiE (GCM10011611_11100, A0A8J3E126)
  a 2-methoxy-6-(all-trans-polyprenyl)benzene-1,4-diol + S-adenosyl-L-methionine = a 5-methoxy-2-methyl-3-(all-trans-polyprenyl)benzene-1,4-diol + S-adenosyl-L-homocysteine + H(+) [RHEA:28286]
  a 2-demethylmenaquinol + S-adenosyl-L-methionine = a menaquinol + S-adenosyl-L-homocysteine + H(+) [RHEA:42640]
Member: 3-demethylubiquinol 3-O-methyltransferase (EC 2.1.1.64); 2-polyprenyl-6-hydroxyphenol methylase (EC 2.1.1.222). Genes: ubiG (GCM10011611_02190, A0A8J2YPG4)
  a 3-demethylubiquinol + S-adenosyl-L-methionine = a ubiquinol + S-adenosyl-L-homocysteine + H(+) [RHEA:44380]
  a 3-(all-trans-polyprenyl)benzene-1,2-diol + S-adenosyl-L-methionine = a 2-methoxy-6-(all-trans-polyprenyl)phenol + S-adenosyl-L-homocysteine + H(+) [RHEA:31411]
Member: 3-demethoxyubiquinol 3-hydroxylase (EC 1.14.99.60). Genes: coq7 (GCM10011611_50790, A0A8J2YXV0)
  a 5-methoxy-2-methyl-3-(all-trans-polyprenyl)benzene-1,4-diol + AH2 + O2 = a 3-demethylubiquinol + A + H2O [RHEA:50908]
Other members. Genes: GCM10011611_65040 (A0A8J2Z0A8), GCM10011611_11110 (A0A8J3E3L2)

Pathway: ubiquinone biosynthesis (cofactor biosynthesis) in Aliidongia dinghuensis.
